A KEGG organism pathway
Organism: Hylobates moloch (silvery gibbon) (Eukaryotes > Animals > Mammals > Primates)
Projected from a reference pathway through KEGG orthologs, so not all of it need apply to this organism.

## Interactions and regulation (reference wiring, genes placed by orthology)
* Key: -> activation, -| inhibition, => induced expression, =| repressed expression, --- binding, -+- dissociation, ..> indirect effect, -/- lost interaction, ... state change.
* APAF1 -> CASP9
* CASP9 -> CASP3
* 116476876 [CASP1] -> BID
* TARDBP -| NDUFV1 group (NDUFV1, NDUFV2, NDUFV3, NDUFA1, NDUFA2, NDUFA3, COXFA4, NDUFA5, NDUFA6, NDUFA7, NDUFA8, NDUFA9, NDUFA10, NDUFAB1, NDUFA12, NDUFA13, NDUFB1, NDUFB2, NDUFB4, NDUFB5, NDUFB6, NDUFB7, NDUFB8, NDUFB9, NDUFB10, NDUFB11, NDUFS1, NDUFS2, NDUFS3, NDUFS4, NDUFS5, NDUFS6, NDUFS7, NDUFS8, NDUFC1, NDUFC2, 116812249 [NDUFA2], 116457665 [NDUFA3], 116471190 [NDUFA3], 116468192 [NDUFA4], 116469688 [NDUFA4], 116469796 [NDUFA4], 116811178 [NDUFA4], 116459108 [NDUFA5], 116466356 [NDUFA5], 116471218 [NDUFA5], 116464026 [NDUFA11], 116464030 [NDUFA11], 116476238 [NDUFB1], 116456270 [NDUFB3], 116475658 [NDUFB3], 116483082 [NDUFB4], 116811503 [NDUFB4], 116476180 [NDUFB11], 116474589 [NDUFS5], 116479923 [NDUFS5], 116464274 [NDUFS6], 116464279 [NDUFS6])
* BCL2L1 -/- 116471160 [CYC] group (116471160 [CYC], 116476907 [CYC], 116809676 [CYC], 116811446 [CYC], 116812987 [CYC])
* 116471160 [CYC] group -> CASP9
* BAX -> 116471160 [CYC] group (indirect effect)
* BAD -> 116471160 [CYC] group (indirect effect)
* BCL2 --- SOD1
* SOD1 -> Superoxide/Hydrogen peroxide/Peroxynitrite
* SOD1 -| BCL2; TOMM40L/TOMM40; VDAC1/116811837 [VDAC1]
* SOD1 -| SDHA group (SDHA, SDHB, SDHC, SDHD, 116464049 [SDHB], 116814392 [SDHD]); COX7A2L group (COX7A2L, 116461312 [COX4], 116470741 [COX4], 116467991 [COX5A], 116481919 [COX5A], 116456926 [COX5B], 116466323 [COX5B], 116482986 [COX5B], 116471196 [COX6A], 116477827 [COX6A], 116478914 [COX6B], 116479218 [COX6B], 116813467 [COX6C], 116468858 [COX7A], 116478944 [COX7A], 116456710 [COX7B], 116458524 [COX7B], 116460740 [COX7B], 116811106 [COX7B], 116812505 [COX7B], 116812582 [COX7B], 116457035 [COX7C], 116457630 [COX7C], 116466514 [COX7C], 116471025 [COX7C], 116484067 [COX7C], 116468931 [COX8], 116485090 [COX8]) (indirect effect)
* Superoxide/Hydrogen peroxide/Peroxynitrite -| SLC1A2
* BCL2 -/- 116471160 [CYC] group
* ALS2 --- RAC1/116480287 [RAC1]
* ALS2 -/- RAB5A
* NOS2 -> Nitric oxide
* PINK1 -> PRKN
* the complex of TBK1 + TANK -> SMCR8 (phosphorylation)
* the complex of TBK1 + TANK -/- SQSTM1
* SQSTM1 -/- MAP1LC3C group (MAP1LC3C, MAP1LC3A, MAP1LC3B, 116459062 [MAP1LC], 116479655 [MAP1LC])
* MTOR -| the complex of ULK1/ULK2 + ATG13 + RB1CC1 + ATG101 (phosphorylation)
* the complex of C9orf72 + WDR41 + SMCR8 -> RAB8A/RAB39B
* RAB1A -/- C9orf72
* C9orf72 -/- the complex of ULK1/ULK2 + ATG13 + RB1CC1 + ATG101
* AMBRA1 -> the complex of BECN2/BECN1 + PIK3R4 + NRBF2 + PIK3C3 + ATG14 (phosphorylation)
* the complex of BECN2/BECN1 + PIK3R4 + NRBF2 + PIK3C3 + ATG14 -> 1-Phosphatidyl-1D-myo-inositol 3-phosphate
* 1-Phosphatidyl-1D-myo-inositol 3-phosphate -> WIPI1 group (WIPI1, WIPI2, 116475268 [WIPI1_2], 116811370 [WIPI1_2])
* ATG2A/ATG2B --- WIPI1 group
* SOD1 -| the complex of PSMA6 group (PSMA6, PSMA2, PSMA4, PSMA7, PSMA8, PSMA5, PSMA1, PSMA3, PSMB6, PSMB7, PSMB3, PSMB2, PSMB5, PSMB1, PSMB4, 116476791 [PSMA2], 116473013 [PSMA4], 116810323 [PSMB3]) + PSMC2 group (PSMC2, PSMC1, PSMC4, PSMC6, PSMC3, PSMC5, PSMD2, PSMD1, PSMD3, PSMD9, PSMD12, PSMD11, PSMD6, PSMD7, PSMD13, PSMD4, PSMD14, PSMD8, ADRM1, SEM1, 116461712 [PSMC2], 116471161 [PSMC1], 116809684 [PSMC1], 116813279 [PSMC6]) (phosphorylation)
* SOD1 -/- PPP3CB group (PPP3CB, PPP3CC, PPP3CA, PPP3R2, PPP3R1)
* SOD1 -| DERL1
* PPP3CB group -/- TARDBP
* TARDBP -| the complex of PSMA6 group + PSMC2 group (indirect effect)
* the complex of ULK1/ULK2 + ATG13 + ATG101 -> the complex of BECN2/BECN1 + PIK3R4 + NRBF2 + PIK3C3 + ATG14 (phosphorylation)
* NCBP1 --- RNA
* NXF1 group (NXF1, NXF3, 116464747 [NXF], 116811887 [NXF]) --- RNA
* ALYREF --- RNA
* NXT1/NXT2 --- RNA
* SRSF3/SRSF7 --- RNA
* the complex of PRKN + HDAC6 -> TARDBP (ubiquitination)
* TARDBP -/- RNA
* FUS -/- RNA
* ATXN2L/ATXN2 -/- RNA
* HNRNPA3 group (HNRNPA3, HNRNPA1, HNRNPA2B1, 116461409 [HNRNPA1_3], 116464299 [HNRNPA1_3], 116464304 [HNRNPA1_3], 116471058 [HNRNPA1_3], 116475201 [HNRNPA1_3], 116809638 [HNRNPA1_3], 116814171 [HNRNPA1_3]) -/- RNA
* L-Glutamate -> GRIA1 group (GRIA1, GRIN1, GRIN2A, GRIN2B, GRIN2C, GRIN2D, 116463465 [GRIA2], 116463489 [GRIA2])
* SOD1 -| HSPA5 (phosphorylation)
* HSPA5 -| ATF6; ERN1; EIF2AK3 (phosphorylation)
* ERN1 -> XBP1; TRAF2
* TRAF2 -> MAP3K5; 116476195 [CASP12]
* ATF6 => DDIT3
* EIF2AK3 -> EIF2S1
* EIF2S1 -> ATF4/116810327 [ATF4]
* ATF4/116810327 [ATF4] => DDIT3
* CHCHD10 -/- TARDBP
* 116463271 [VAPB]/116463356 [VAPB]/116811308 [VAPB] -| ATF6 (phosphorylation)
* TNF -> TNFRSF1B
* TNFRSF1B -> DAXX
* DAXX -> MAP3K5
* MAP3K5 -> MAP2K3; MAP2K6 (phosphorylation)
* MAP2K6 -> MAPK12 group (MAPK12, MAPK11, MAPK14, MAPK13) (phosphorylation)
* MAPK12 group phosphorylates NEFL, NEFM and NEFH
* NEFH -| KIF5B group (KIF5B, KIF5C, KIF5A, KLC1, KLC4, KLC2, KLC3)
* NEFM -| KIF5B group
* NEFL -| KIF5B group
* MAP2K3 -> MAPK12 group (phosphorylation)
* NOS1 -> Nitric oxide
* NRG2 group (NRG2, NRG3, NRG4, 116461984 [NRG1]) -/- ERBB4
* Copper -> SOD1
* SOD1 -> Hydrogen peroxide
* GPX7 group (GPX7, GPX5, GPX6, GPX8, GPX3, GPX1, GPX2) -> H2O
* CAT -> H2O
* SOD1 -> Hydroxyl radical
* Hydroxyl radical -| NEFL; NEFM; NEFH
* SOD1 -| NEFL
* PRPH --- NEFL; NEFM; NEFH
* SOD1 -| the complex of HAP1 + DCTN1 group (DCTN1, DCTN2, DCTN3, DCTN4, DCTN5, DCTN6, ACTR1B, ACTR1A, ACTR10, 116472309 [DCTN5], 116464853 [DCTN6]) + DNAH5 group (DNAH5, DNAH2, DNAH9, DNAH8, DNAH12, DNAH3, DNAH1, DNAH10, DNAH6, DNAH17, DNAH7, DNAH11, DNALI1, DNAI1, DNAI2, DNAL1, DNAL4)

## Genes
* SDHA (116456796): succinate dehydrogenase [ubiquinone] flavoprotein subunit, mitochondrial [K00234; EC 1.3.5.1]
* 116464049: LOW QUALITY PROTEIN: succinate dehydrogenase [ubiquinone] iron-sulfur subunit, mitochondrial [K00235; EC 1.3.5.1]
* SDHB (116812984): succinate dehydrogenase [ubiquinone] iron-sulfur subunit, mitochondrial [K00235; EC 1.3.5.1]
* SDHC (116473332): succinate dehydrogenase cytochrome b560 subunit, mitochondrial isoform X1 [K00236]
* SDHD (116476941): succinate dehydrogenase [ubiquinone] cytochrome b small subunit, mitochondrial isoform X1 [K00237]
* 116814392: succinate dehydrogenase (ubiquinone) membrane anchor subunit [K00237]
* 116478821: cytochrome b-c1 complex subunit Rieske, mitochondrial [K00411; EC 7.1.1.8]
* 116813689: ubiquinol-cytochrome c reductase cytochrome c1 subunit [K00413]
* 116473447: ubiquinol-cytochrome c reductase core subunit 1 [K00414]
* 116471120: ubiquinol-cytochrome c reductase core subunit 2 [K00415]
* 116473111: ubiquinol-cytochrome c reductase subunit 6 [K00416]
* 116480828: ubiquinol-cytochrome c reductase subunit 6 [K00416]
* 116457103: ubiquinol-cytochrome c reductase subunit 7 [K00417]
* 116471795: ubiquinol-cytochrome c reductase subunit 7 [K00417]
* 116813443: ubiquinol-cytochrome c reductase subunit 7 [K00417]
* 116470828: ubiquinol-cytochrome c reductase subunit 8 [K00418]
* 116480043: ubiquinol-cytochrome c reductase subunit 8 [K00418]
* 116459021: ubiquinol-cytochrome c reductase subunit 9 [K00419]
* 116811705: ubiquinol-cytochrome c reductase subunit 9 [K00419]
* 116478869: ubiquinol-cytochrome c reductase subunit 10 [K00420]
* 116484013: ubiquinol-cytochrome c reductase subunit 10 [K00420]
* 116484546: ubiquinol-cytochrome c reductase subunit 10 [K00420]
* GPX7 (116457764): glutathione peroxidase 7 [K00432; EC 1.11.1.9]
* GPX5 (116459940): epididymal secretory glutathione peroxidase isoform X3 [K00432; EC 1.11.1.9]
* GPX6 (116459941): glutathione peroxidase 6 [K00432; EC 1.11.1.9]
* GPX8 (116462435): probable glutathione peroxidase 8 isoform X1 [K00432; EC 1.11.1.9]
* GPX3 (116471728): glutathione peroxidase 3 [K00432; EC 1.11.1.9]
* GPX1 (116473477): glutathione peroxidase 1 isoform X1 [K00432; EC 1.11.1.9]
* GPX2 (116484933): glutathione peroxidase 2 [K00432; EC 1.11.1.9]
* PIK3C3 (116468590): phosphatidylinositol 3-kinase catalytic subunit type 3 isoform X1 [K00914; EC 2.7.1.137]
* 116476876: caspase-1 isoform X1 [K01370; EC 3.4.22.36]
* APAF1 (116479141): apoptotic protease-activating factor 1 isoform X1 [K02084]
* 116810171: F-type H+-transporting ATPase subunit a [K02126]
* 116810507: F-type H+-transporting ATPase subunit a [K02126]
* ATP5PB (116469616): ATP synthase F(0) complex subunit B1, mitochondrial [K02127]
* 116809726: F-type H+-transporting ATPase subunit b [K02127]
* 116467551: F-type H+-transporting ATPase subunit c [K02128]
* 116468490: F-type H+-transporting ATPase subunit c [K02128]
* ATP5MC1 (116474681): ATP synthase F(0) complex subunit C1, mitochondrial [K02128]
* 116479340: F-type H+-transporting ATPase subunit c [K02128]
* ATP5MC2 (116480990): LOW QUALITY PROTEIN: ATP synthase F(0) complex subunit C2, mitochondrial [K02128]
* ATP5MC3 (116810638): ATP synthase F(0) complex subunit C3, mitochondrial [K02128]
* 116811267: F-type H+-transporting ATPase subunit c [K02128]
* ATP5PF (116482164): ATP synthase-coupling factor 6, mitochondrial isoform X1 [K02131]
* ATP5F1A (116468579): ATP synthase subunit alpha, mitochondrial [K02132]
* ATP5F1B (116480897): ATP synthase subunit beta, mitochondrial [K02133; EC 7.1.2.2]
* ATP5F1D (116483820): ATP synthase subunit delta, mitochondrial [K02134]
* 116463284: F-type H+-transporting ATPase subunit epsilon [K02135]
* 116463374: F-type H+-transporting ATPase subunit epsilon [K02135]
* 116466389: F-type H+-transporting ATPase subunit epsilon [K02135]
* ATP5F1C (116468460): ATP synthase subunit gamma, mitochondrial isoform X1 [K02136]
* ATP5PO (116482310): ATP synthase subunit O, mitochondrial [K02137]
* ATP5PD (116483666): ATP synthase subunit d, mitochondrial [K02138]
* BAD (116468949): bcl2-associated agonist of cell death [K02158]
* BAX (116478225): apoptosis regulator BAX isoform X3 [K02159]
* BCL2 (116468493): apoptosis regulator Bcl-2 [K02161]
* CASP3 (116466067): caspase-3 isoform X1 [K02187; EC 3.4.22.56]
* 116461312: cytochrome c oxidase subunit 4 [K02263]
* 116470741: cytochrome c oxidase subunit 4 [K02263]
* 116467991: cytochrome c oxidase subunit 5a [K02264]
* 116481919: cytochrome c oxidase subunit 5a [K02264]
* 116456926: cytochrome c oxidase subunit 5b [K02265]
* 116466323: cytochrome c oxidase subunit 5b [K02265]
* 116482986: cytochrome c oxidase subunit 5b [K02265]
* 116471196: cytochrome c oxidase subunit 6a [K02266]
* 116477827: cytochrome c oxidase subunit 6a [K02266]
* 116478914: cytochrome c oxidase subunit 6b [K02267]
* 116479218: cytochrome c oxidase subunit 6b [K02267]
* 116813467: cytochrome c oxidase subunit 6c [K02268]
* 116468858: cytochrome c oxidase subunit 7a [K02270]
* 116478944: cytochrome c oxidase subunit 7a [K02270]
* COX7A2L (116483639): cytochrome c oxidase subunit 7a [K02270]
* 116456710: cytochrome c oxidase subunit 7b [K02271]
* 116458524: cytochrome c oxidase subunit 7b [K02271]
* 116460740: cytochrome c oxidase subunit 7b [K02271]
* 116811106: cytochrome c oxidase subunit 7b [K02271]
* 116812505: cytochrome c oxidase subunit 7b [K02271]
* 116812582: cytochrome c oxidase subunit 7b [K02271]
* 116457035: cytochrome c oxidase subunit 7c [K02272]
* 116457630: cytochrome c oxidase subunit 7c [K02272]
* 116466514: cytochrome c oxidase subunit 7c [K02272]
* 116471025: cytochrome c oxidase subunit 7c [K02272]
* 116484067: cytochrome c oxidase subunit 7c [K02272]
* 116468931: cytochrome c oxidase subunit 8 [K02273]
* 116485090: cytochrome c oxidase subunit 8 [K02273]
* DAXX (116459840): death domain-associated protein 6 isoform X1 [K02308]
* PSMA1 (116476488): proteasome subunit alpha type-1 isoform X1 [K02725; EC 3.4.25.1]
* 116476791: LOW QUALITY PROTEIN: proteasome subunit alpha type-2 [K02726; EC 3.4.25.1]
* PSMA2 (116812514): proteasome subunit alpha type-2 isoform X1 [K02726; EC 3.4.25.1]
* PSMA3 (116484774): proteasome subunit alpha type-3 [K02727; EC 3.4.25.1]
* 116473013: proteasome subunit alpha type-4-like [K02728; EC 3.4.25.1]
* PSMA4 (116482501): proteasome subunit alpha type-4 isoform X2 [K02728; EC 3.4.25.1]
* PSMA5 (116469659): proteasome subunit alpha type-5 [K02729; EC 3.4.25.1]
* PSMA6 (116484618): proteasome subunit alpha type-6 isoform X1 [K02730; EC 3.4.25.1]
* PSMA7 (116461471): proteasome subunit alpha type-7 [K02731; EC 3.4.25.1]
* PSMA8 (116468102): proteasome subunit alpha-type 8 isoform X1 [K02731; EC 3.4.25.1]
* PSMB1 (116474191): proteasome subunit beta type-1 [K02732; EC 3.4.25.1]
* PSMB2 (116472932): proteasome subunit beta type-2 [K02734; EC 3.4.25.1]
* PSMB3 (116474730): proteasome subunit beta type-3 [K02735; EC 3.4.25.1]
* 116810323: proteasome subunit beta type-3-like [K02735; EC 3.4.25.1]
* PSMB4 (116469443): proteasome subunit beta type-4 [K02736; EC 3.4.25.1]
* PSMB5 (116484906): proteasome subunit beta type-5 isoform X1 [K02737; EC 3.4.25.1]
* PSMB6 (116459066): proteasome subunit beta type-6 isoform X1 [K02738; EC 3.4.25.1]
* PSMB7 (116475643): proteasome subunit beta type-7 isoform X4 [K02739; EC 3.4.25.1]
* PSMD2 (116479902): 26S proteasome non-ATPase regulatory subunit 2 [K03028]
* PSMD4 (116469451): 26S proteasome non-ATPase regulatory subunit 4 isoform X1 [K03029]
* PSMD14 (116810748): 26S proteasome non-ATPase regulatory subunit 14 isoform X1 [K03030]
* PSMD8 (116480744): 26S proteasome non-ATPase regulatory subunit 8 [K03031]
* PSMD1 (116810091): 26S proteasome non-ATPase regulatory subunit 1 [K03032]
* PSMD3 (116474767): 26S proteasome non-ATPase regulatory subunit 3 [K03033]
* PSMD12 (116483230): 26S proteasome non-ATPase regulatory subunit 12 [K03035]
* PSMD11 (116474472): 26S proteasome non-ATPase regulatory subunit 11 [K03036]
* PSMD6 (116466621): 26S proteasome non-ATPase regulatory subunit 6 isoform X1 [K03037]
* PSMD7 (116471451): 26S proteasome non-ATPase regulatory subunit 7 [K03038]
* PSMD13 (116466559): 26S proteasome non-ATPase regulatory subunit 13 [K03039]
* 116461712: 26S proteasome regulatory subunit T1 [K03061]
* PSMC2 (116814198): 26S proteasome regulatory subunit 7 [K03061]
* PSMC1 (116456295): 26S proteasome regulatory subunit 4 [K03062]
* 116471161: 26S proteasome regulatory subunit T2 [K03062]
* 116809684: 26S proteasome regulatory subunit T2 [K03062]
* PSMC4 (116480690): 26S proteasome regulatory subunit 6B isoform X1 [K03063]
* PSMC6 (116456332): 26S proteasome regulatory subunit 10B isoform X1 [K03064]
* 116813279: 26S proteasome regulatory subunit T4 [K03064]
* PSMC3 (116476272): 26S proteasome regulatory subunit 6A [K03065]
* PSMC5 (116458738): 26S proteasome regulatory subunit 8 isoform X1 [K03066]
* TNF (116460115): tumor necrosis factor isoform X2 [K03156]
* TRAF2 (116475877): TNF receptor-associated factor 2 isoform X3 [K03173; EC 2.3.2.27]
* EIF2S1 (116485158): eukaryotic translation initiation factor 2 subunit 1 [K03237]
* CAT (116476366): catalase [K03781; EC 1.11.1.6]
* NDUFS1 (116810400): NADH-ubiquinone oxidoreductase 75 kDa subunit, mitochondrial [K03934; EC 7.1.1.2]
* NDUFS2 (116473340): NADH dehydrogenase [ubiquinone] iron-sulfur protein 2, mitochondrial isoform X1 [K03935; EC 7.1.1.2]
* NDUFS3 (116476267): NADH dehydrogenase [ubiquinone] iron-sulfur protein 3, mitochondrial [K03936; EC 7.1.1.2]
* NDUFS4 (116462285): NADH dehydrogenase [ubiquinone] iron-sulfur protein 4, mitochondrial isoform X1 [K03937]
* NDUFS5 (116472984): NADH dehydrogenase [ubiquinone] iron-sulfur protein 5 [K03938]
* 116474589: NADH dehydrogenase (ubiquinone) Fe-S protein 5 [K03938]
* 116479923: NADH dehydrogenase (ubiquinone) Fe-S protein 5 [K03938]
* NDUFS6 (116456788): NADH dehydrogenase [ubiquinone] iron-sulfur protein 6, mitochondrial [K03939]
* 116464274: NADH dehydrogenase (ubiquinone) Fe-S protein 6 [K03939]
* 116464279: NADH dehydrogenase (ubiquinone) Fe-S protein 6 [K03939]
* NDUFS7 (116484171): NADH dehydrogenase [ubiquinone] iron-sulfur protein 7, mitochondrial isoform X2 [K03940; EC 7.1.1.2]
* NDUFS8 (116469098): NADH dehydrogenase [ubiquinone] iron-sulfur protein 8, mitochondrial [K03941; EC 7.1.1.2]
* NDUFV1 (116469089): NADH dehydrogenase [ubiquinone] flavoprotein 1, mitochondrial isoform X1 [K03942; EC 7.1.1.2]
* NDUFV2 (116468740): NADH dehydrogenase [ubiquinone] flavoprotein 2, mitochondrial isoform X2 [K03943; EC 7.1.1.2]
* NDUFV3 (116481681): NADH dehydrogenase [ubiquinone] flavoprotein 3, mitochondrial isoform X1 [K03944]
* NDUFA1 (116811998): NADH dehydrogenase [ubiquinone] 1 alpha subcomplex subunit 1 [K03945]
* NDUFA2 (116471600): NADH dehydrogenase [ubiquinone] 1 alpha subcomplex subunit 2 isoform X1 [K03946]
* 116812249: NADH dehydrogenase (ubiquinone) 1 alpha subcomplex subunit 2 [K03946]
* 116457665: NADH dehydrogenase (ubiquinone) 1 alpha subcomplex subunit 3 [K03947]
* 116471190: NADH dehydrogenase (ubiquinone) 1 alpha subcomplex subunit 3 [K03947]
* NDUFA3 (116479184): NADH dehydrogenase [ubiquinone] 1 alpha subcomplex subunit 3 [K03947]
* 116468192: NADH dehydrogenase (ubiquinone) 1 alpha subcomplex subunit 4 [K03948]
* 116469688: NADH dehydrogenase (ubiquinone) 1 alpha subcomplex subunit 4 [K03948]
* 116469796: NADH dehydrogenase (ubiquinone) 1 alpha subcomplex subunit 4 [K03948]
* 116811178: NADH dehydrogenase (ubiquinone) 1 alpha subcomplex subunit 4 [K03948]
* COXFA4 (116813617): cytochrome c oxidase subunit NDUFA4 [K03948]
* 116459108: NADH dehydrogenase (ubiquinone) 1 alpha subcomplex subunit 5 [K03949]
* 116466356: NADH dehydrogenase (ubiquinone) 1 alpha subcomplex subunit 5 [K03949]
* 116471218: NADH dehydrogenase (ubiquinone) 1 alpha subcomplex subunit 5 [K03949]
* NDUFA5 (116814302): NADH dehydrogenase [ubiquinone] 1 alpha subcomplex subunit 5 isoform X1 [K03949]
* NDUFA6 (116458807): NADH dehydrogenase [ubiquinone] 1 alpha subcomplex subunit 6 [K03950]
* NDUFA7 (116478399): NADH dehydrogenase [ubiquinone] 1 alpha subcomplex subunit 7 [K03951]
* NDUFA8 (116475617): NADH dehydrogenase [ubiquinone] 1 alpha subcomplex subunit 8 [K03952]
* NDUFA9 (116472560): NADH dehydrogenase [ubiquinone] 1 alpha subcomplex subunit 9, mitochondrial isoform X1 [K03953]
* NDUFA10 (116814514): NADH dehydrogenase [ubiquinone] 1 alpha subcomplex subunit 10, mitochondrial isoform X3 [K03954]
* NDUFAB1 (116471141): acyl carrier protein, mitochondrial [K03955]
* 116464026: NADH dehydrogenase (ubiquinone) 1 alpha subcomplex subunit 11 [K03956]
* 116464030: NADH dehydrogenase (ubiquinone) 1 alpha subcomplex subunit 11 [K03956]
* 116476238: NADH dehydrogenase (ubiquinone) 1 beta subcomplex subunit 1 [K03957]
* NDUFB1 (116484857): NADH dehydrogenase [ubiquinone] 1 beta subcomplex subunit 1 isoform X1 [K03957]
* NDUFB2 (116814430): NADH dehydrogenase [ubiquinone] 1 beta subcomplex subunit 2, mitochondrial isoform X1 [K03958]
* 116456270: NADH dehydrogenase (ubiquinone) 1 beta subcomplex subunit 3 [K03959]
* 116475658: NADH dehydrogenase (ubiquinone) 1 beta subcomplex subunit 3 [K03959]
* NDUFB4 (116466891): NADH dehydrogenase [ubiquinone] 1 beta subcomplex subunit 4 [K03960]
* 116483082: NADH dehydrogenase (ubiquinone) 1 beta subcomplex subunit 4 [K03960]
* 116811503: NADH dehydrogenase (ubiquinone) 1 beta subcomplex subunit 4 [K03960]
* NDUFB5 (116481268): NADH dehydrogenase [ubiquinone] 1 beta subcomplex subunit 5, mitochondrial isoform X1 [K03961]
* NDUFB6 (116458229): NADH dehydrogenase [ubiquinone] 1 beta subcomplex subunit 6 isoform X1 [K03962]
* NDUFB7 (116478601): NADH dehydrogenase [ubiquinone] 1 beta subcomplex subunit 7 [K03963]
* NDUFB8 (116485009): NADH dehydrogenase [ubiquinone] 1 beta subcomplex subunit 8, mitochondrial [K03964]
* NDUFB9 (116813580): NADH dehydrogenase [ubiquinone] 1 beta subcomplex subunit 9 isoform X1 [K03965]
* NDUFB10 (116462643): NADH dehydrogenase [ubiquinone] 1 beta subcomplex subunit 10 isoform X1 [K03966]
* NDUFC1 (116464170): NADH dehydrogenase [ubiquinone] 1 subunit C1, mitochondrial [K03967]
* NDUFC2 (116476737): NADH dehydrogenase [ubiquinone] 1 subunit C2 [K03968]
* PPP3CB (116459475): serine/threonine-protein phosphatase 2B catalytic subunit beta isoform isoform X1 [K04348; EC 3.1.3.16]
* PPP3CC (116461844): serine/threonine-protein phosphatase 2B catalytic subunit gamma isoform isoform X1 [K04348; EC 3.1.3.16]
* PPP3CA (116483814): protein phosphatase 3 catalytic subunit alpha isoform X1 [K04348; EC 3.1.3.16]
* ATF4 (116458613): cyclic AMP-dependent transcription factor ATF-4 [K04374]
* 116810327: cyclic AMP-dependent transcription factor ATF-4 [K04374]
* 116480287: ras-related C3 botulinum toxin substrate 1-like [K04392]
* RAC1 (116810870): ras-related C3 botulinum toxin substrate 1 [K04392]
* CASP9 (116812958): caspase-9 isoform X1 [K04399; EC 3.4.22.62]
* MAP3K5 (116472781): mitogen-activated protein kinase kinase kinase 5 isoform X1 [K04426; EC 2.7.11.25]
* MAP2K3 (116483006): dual specificity mitogen-activated protein kinase kinase 3 isoform X1 [K04432; EC 2.7.12.2]
* MAP2K6 (116483711): dual specificity mitogen-activated protein kinase kinase 6 isoform X1 [K04433; EC 2.7.12.2]
* MAPK12 (116458518): mitogen-activated protein kinase 12 isoform X2 [K04441; EC 2.7.11.24]
* MAPK11 (116458519): mitogen-activated protein kinase 11 isoform X1 [K04441; EC 2.7.11.24]
* MAPK14 (116459642): mitogen-activated protein kinase 14 isoform X1 [K04441; EC 2.7.11.24]
* MAPK13 (116459649): mitogen-activated protein kinase 13 [K04441; EC 2.7.11.24]
* TP53 (116459052): cellular tumor antigen p53 [K04451]
* DDIT3 (116480869): DNA damage-inducible transcript 3 protein [K04452]
* UBQLN4 (116469295): ubiquilin-4 isoform X1 [K04523]
* UBQLN1 (116475191): ubiquilin-1 isoform X1 [K04523]
* UBQLN3 (116477340): ubiquilin-3 [K04523]
* UBQLN2 (116811725): ubiquilin-2 [K04523]
* PRKN (116473652): E3 ubiquitin-protein ligase parkin isoform X1 [K04556; EC 2.3.2.31]
* SOD1 (116482392): superoxide dismutase [Cu-Zn] [K04565; EC 1.15.1.1]
* CCS (116469056): copper chaperone for superoxide dismutase [K04569]
* BCL2L1 (116461353): bcl-2-like protein 1 isoform X1 [K04570]
* NEFL (116461695): neurofilament light polypeptide [K04572]
* NEFM (116461743): neurofilament medium polypeptide (neurofilament 3) [K04573]
* NEFH (116458504): neurofilament heavy polypeptide [K04574]
* ALS2 (116810444): amyotrophic lateral sclerosis 2 protein [K04575]
* HAP1 (116474837): LOW QUALITY PROTEIN: huntingtin-associated protein 1 [K04647]
* DCTN1 (116483874): dynactin subunit 1 isoform X1 [K04648]
* BID (116459453): BH3-interacting domain death agonist [K04726]
* 116476195: caspase 12 [K04741; EC 3.4.22.-]
* ITPR3 (116459671): inositol 1,4,5-trisphosphate receptor type 3 isoform X1 [K04960]
* ERBB4 (116810355): receptor tyrosine-protein kinase erbB-4 isoform X5 [K05085; EC 2.7.10.1]
* TNFRSF1B (116812940): tumor necrosis factor receptor superfamily member 1B isoform X2 [K05141]
* GRIA1 (116471746): glutamate receptor 1 isoform X1 [K05197]
* 116463465: glutamate receptor 2 [K05198]
* 116463489: glutamate receptor 2 [K05198]
* GRIN1 (116475911): glutamate receptor ionotropic, NMDA 1 isoform X2 [K05208]
* GRIN2A (116462359): glutamate receptor ionotropic, NMDA 2A isoform X1 [K05209]
* GRIN2B (116472713): glutamate receptor ionotropic, NMDA 2B [K05210]
* GRIN2C (116483464): glutamate receptor ionotropic, NMDA 2C isoform X2 [K05211]
* GRIN2D (116478253): glutamate receptor ionotropic, NMDA 2D [K05212]
* TBK1 (116480802): serine/threonine-protein kinase TBK1 isoform X2 [K05410; EC 2.7.11.10]
* 116461984: pro-neuregulin-1, membrane-bound isoform isoform X1 [K05455]
* NRG2 (116471581): neuregulin 2 [K05456]
* NRG3 (116460376): neuregulin 3 [K05457]
* NRG4 (116482553): neuregulin 4 [K05458]
* SLC1A2 (116476357): excitatory amino acid transporter 2 isoform X1 [K05613]
* PINK1 (116813030): serine/threonine-protein kinase PINK1, mitochondrial [K05688; EC 2.7.11.1]
* ACTG1 (116483336): actin, cytoplasmic 2 [K05692]
* ACTB (116810841): actin, cytoplasmic 1 [K05692]
* PFN1 (116458294): profilin-1 isoform X1 [K05759]
* 116461889: profilin-1-like [K05759]
* PFN3 (116470506): profilin-3 [K05759]
* PFN4 (116480400): profilin-4 isoform X1 [K05759]
* PFN2 (116481139): profilin-2 isoform X1 [K05759]
* VDAC1 (116471501): voltage-dependent anion-selective channel protein 1 [K05862]
* 116811837: voltage-dependent anion channel protein 1 [K05862]
* PPP3R2 (116475348): calcineurin subunit B type 2 [K06268]
* PPP3R1 (116483520): calcineurin subunit B type 1 isoform X2 [K06268]
* ADRM1 (116461465): proteasomal ubiquitin receptor ADRM1 [K06691]
* PSMD9 (116477784): 26S proteasome non-ATPase regulatory subunit 9 isoform X1 [K06693]
* MTOR (116812918): serine/threonine-protein kinase mTOR isoform X1 [K07203; EC 2.7.11.1]
* 116459291: tubulin alpha-8 chain [K07374]
* TUBA1A (116461664): tubulin alpha-1A chain [K07374]
* 116461665: tubulin alpha-1C chain [K07374]
* 116461669: tubulin alpha-1B chain [K07374]
* 116462964: tubulin alpha-3 chain [K07374]
* 116467188: tubulin alpha-3 chain-like [K07374]
* 116468915: tubulin alpha-4A chain isoform X2 [K07374]
* TUBAL3 (116474604): tubulin alpha chain-like 3 isoform X1 [K07374]
* 116457218: tubulin beta-8 chain-like [K07375]
* TUBB (116460085): tubulin beta chain [K07375]
* 116460404: tubulin beta-1 chain-like [K07375]
* 116463286: tubulin beta-1 chain-like [K07375]
* 116463372: tubulin beta-1 chain [K07375]
* 116464297: tubulin beta-3 chain [K07375]
* 116464528: tubulin beta-8 chain-like isoform X1 [K07375]
* 116464579: tubulin beta-8 chain-like isoform X1 [K07375]
* 116465307: tubulin beta-8 chain-like [K07375]
* 116465541: tubulin beta-8 chain-like isoform X2 [K07375]
* TUBB6 (116468766): tubulin beta-6 chain isoform X1 [K07375]
* 116470666: tubulin beta-8 chain isoform X2 [K07375]
* TUBB4B (116475928): tubulin beta-4B chain [K07375]
* TUBB8B (116476254): LOW QUALITY PROTEIN: tubulin beta 8B [K07375]
* TUBB4A (116478333): tubulin beta-4A chain [K07375]
* PRPH (116465104): peripherin [K07607]
* RAB1A (116483505): ras-related protein Rab-1A isoform X1 [K07874]
* RAB5A (116473751): ras-related protein Rab-5A [K07887]
* RAB8A (116478633): ras-related protein Rab-8A [K07901]
* RAB39B (116812141): ras-related protein Rab-39B [K07925]
* ULK2 (116483081): serine/threonine-protein kinase ULK2 [K08269; EC 2.7.11.1]
* ATG13 (116476294): autophagy-related protein 13 isoform X1 [K08331]
* PIK3R4 (116461710): phosphoinositide 3-kinase regulatory subunit 4 [K08333; EC 2.7.11.1]
* BECN2 (116457644): beclin-2 [K08334]
* BECN1 (116474889): beclin-1 isoform X1 [K08334]
* 116471160: cytochrome c [K08738]
* 116476907: cytochrome c [K08738]
* 116809676: cytochrome c [K08738]
* 116811446: cytochrome c [K08738]
* 116812987: cytochrome c [K08738]
* ERN1 (116458727): serine/threonine-protein kinase/endoribonuclease IRE1 isoform X1 [K08852; EC 2.7.11.1, 3.1.26.-]
* EIF2AK3 (116483180): eukaryotic translation initiation factor 2-alpha kinase 3 [K08860; EC 2.7.11.1]
* XBP1 (116459428): LOW QUALITY PROTEIN: X-box-binding protein 1 [K09027]
* ATF6 (116473320): cyclic AMP-dependent transcription factor ATF-6 alpha isoform X1 [K09054]
* TPR (116457894): nucleoprotein TPR isoform X1 [K09291]
* HSPA5 (116475661): endoplasmic reticulum chaperone BiP [K09490; EC 5.6.1.10]
* KIF5B (116461914): kinesin-1 heavy chain isoform X1 [K10396; EC 5.6.1.3]
* KIF5C (116462985): kinesin heavy chain [K10396; EC 5.6.1.3]
* KIF5A (116480862): kinesin heavy chain isoform X1 [K10396; EC 5.6.1.3]
* KLC1 (116456097): kinesin light chain 1 isoform X1 [K10407]
* KLC4 (116460468): kinesin light chain 4 isoform X1 [K10407]
* KLC2 (116469037): kinesin light chain 2 isoform X2 [K10407]
* KLC3 (116483357): kinesin light chain 3 [K10407]
* DNAH5 (116457106): dynein axonemal heavy chain 5 [K10408]
* DNAH2 (116459055): dynein axonemal heavy chain 2 isoform X1 [K10408]
* DNAH9 (116459472): dynein axonemal heavy chain 9 [K10408]
* DNAH8 (116460257): dynein axonemal heavy chain 8 isoform X1 [K10408]
* DNAH12 (116469188): dynein axonemal heavy chain 12 [K10408]
* DNAH3 (116471111): dynein axonemal heavy chain 3 [K10408]
* DNAH1 (116473403): dynein axonemal heavy chain 1 [K10408]
* DNAH10 (116477715): dynein axonemal heavy chain 10 [K10408]
* DNAH6 (116483345): dynein axonemal heavy chain 6 isoform X1 [K10408]
* DNAH17 (116483747): dynein axonemal heavy chain 17 [K10408]
* DNAH7 (116810514): dynein axonemal heavy chain 7 [K10408]
* DNAH11 (116813230): dynein axonemal heavy chain 11 [K10408]
* DNAI1 (116475381): dynein axonemal intermediate chain 1 isoform X1 [K10409]
* DNALI1 (116472963): axonemal dynein light intermediate polypeptide 1 [K10410]
* DNAL1 (116456326): dynein axonemal light chain 1 [K10411]
* DNAL4 (116459401): dynein axonemal light chain 4 [K10412]
* DCTN2 (116480864): dynactin subunit 2 isoform X1 [K10424]
* DCTN3 (116475034): dynactin subunit 3 [K10425]
* DCTN4 (116471723): dynactin subunit 4 isoform X1 [K10426]
* DCTN5 (116471143): dynactin subunit 5 isoform X1 [K10427]
* 116472309: dynactin subunit 5-like [K10427]
* DCTN6 (116462135): dynactin subunit 6 [K10428]
* 116464853: dynactin subunit 6-like [K10428]
* MAP1LC3C (116457645): microtubule-associated proteins 1A/1B light chain 3C [K10435]
* 116459062: microtubule-associated proteins 1A/1B light chain 3B [K10435]
* MAP1LC3A (116461498): microtubule-associated proteins 1A/1B light chain 3A [K10435]
* MAP1LC3B (116470731): microtubule-associated proteins 1A/1B light chain 3B isoform X1 [K10435]
* 116479655: microtubule-associated proteins 1A/1B light chain 3B-like [K10435]
* SETX (116475795): probable helicase senataxin isoform X1 [K10706; EC 5.6.2.5, 5.6.2.3]
* 116463271: vesicle-associated membrane protein-associated protein B/C [K10707]
* 116463356: vesicle-associated membrane protein-associated protein B/C isoform X1 [K10707]
* 116811308: vesicle-associated membrane protein-associated protein B/C-like [K10707]
* SEM1 (116813839): 26S proteasome complex subunit SEM1 isoform X1 [K10881]
* DNAI2 (116483072): dynein axonemal intermediate chain 2 isoform X1 [K11143]
* 116476180: NADH dehydrogenase (ubiquinone) 1 beta subcomplex subunit 11 [K11351]
* NDUFB11 (116811635): NADH dehydrogenase [ubiquinone] 1 beta subcomplex subunit 11, mitochondrial [K11351]
* NDUFA12 (116479108): NADH dehydrogenase [ubiquinone] 1 alpha subcomplex subunit 12 isoform X1 [K11352]
* NDUFA13 (116478746): NADH dehydrogenase [ubiquinone] 1 alpha subcomplex subunit 13 isoform X1 [K11353]
* HDAC6 (116811664): histone deacetylase 6 isoform X1 [K11407; EC 3.5.1.98]
* TOMM40L (116473335): mitochondrial import receptor subunit TOM40B isoform X1 [K11518]
* TOMM40 (116482922): mitochondrial import receptor subunit TOM40 homolog [K11518]
* DERL1 (116813560): derlin-1 [K11519]
* CHMP2B (116467055): charged multivesicular body protein 2b [K12192]
* TANK (116810749): TRAF family member-associated NF-kappa-B activator isoform X1 [K12650]
* 116461409: heterogeneous nuclear ribonucleoprotein A1/A3 [K12741]
* HNRNPA3 (116464127): heterogeneous nuclear ribonucleoprotein A1/A3 [K12741]
* 116464299: heterogeneous nuclear ribonucleoprotein A1/A3 [K12741]
* 116464304: heterogeneous nuclear ribonucleoprotein A1/A3 [K12741]
* 116471058: heterogeneous nuclear ribonucleoprotein A1/A3 [K12741]
* 116475201: heterogeneous nuclear ribonucleoprotein A1/A3 [K12741]
* HNRNPA1 (116480972): heterogeneous nuclear ribonucleoprotein A1/A3 [K12741]
* 116809638: heterogeneous nuclear ribonucleoprotein A1/A3 [K12741]
* 116814171: heterogeneous nuclear ribonucleoprotein A1/A3 [K12741]
* ALYREF (116482950): THO complex subunit 4 [K12881]
* NCBP1 (116475302): nuclear cap-binding protein subunit 1 [K12882]
* SRSF3 (116460474): serine/arginine-rich splicing factor 3 [K12892]
* SRSF7 (116484174): serine/arginine-rich splicing factor 7 [K12896]
* FUS (116471191): RNA-binding protein FUS [K13098]
* HNRNPA2B1 (116812956): heterogeneous nuclear ribonucleoproteins A2/B1 isoform X1 [K13158]
* 116467956: matrin 3 [K13213]
* MATR3 (116471564): matrin 3 [K13213]
* NOS1 (116477857): nitric oxide synthase 1 isoform X2 [K13240; EC 1.14.13.39]
* NOS2 (116474634): nitric oxide synthase, inducible [K13241; EC 1.14.13.39]
* VCP (116475049): transitional endoplasmic reticulum ATPase isoform X1 [K13525]
* SEC13 (116466734): protein SEC13 homolog isoform X2 [K14004]
* 116464747: nuclear RNA export factor [K14284]
* NXF1 (116468903): nuclear RNA export factor [K14284]
* NXF3 (116811141): nuclear RNA export factor [K14284]
* 116811887: nuclear RNA export factor [K14284]
* NXT1 (116461144): NTF2-related export protein 1/2 [K14285]
* NXT2 (116811950): NTF2-related export protein 1/2 [K14285]
* 116457127: nuclear pore complex protein Nup50 [K14295]
* NUP50 (116459189): nuclear pore complex protein Nup50 [K14295]
* NUP153 (116460484): nuclear pore complex protein Nup153 [K14296]
* NUP98 (116476624): nuclear pore complex protein Nup98-Nup96 [K14297]
* RAE1 (116461474): mRNA export factor [K14298]
* SEH1L (116468776): nucleoporin SEH1 isoform X3 [K14299]
* NUP133 (116457817): nuclear pore complex protein Nup133 [K14300]
* NUP107 (116478983): nuclear pore complex protein Nup107 [K14301]
* NUP37 (116478039): nuclear pore complex protein Nup37 [K14302]
* NUP160 (116476257): nuclear pore complex protein Nup160 [K14303]
* NUP85 (116483497): nuclear pore complex protein Nup85 [K14304]
* 116463163: nuclear pore complex protein Nup43 [K14305]
* 116463239: nuclear pore complex protein Nup43 [K14305]
* NUP62 (116478168): nuclear pore complex protein Nup62 [K14306]
* NUP58 (116467142): nucleoporin p58/p45 [K14307]
* NUP54 (116466747): nuclear pore complex protein Nup54 [K14308]
* NUP93 (116471284): nuclear pore complex protein Nup93 [K14309]
* NUP205 (116814393): nuclear pore complex protein Nup205 [K14310]
* NUP188 (116475740): nuclear pore complex protein Nup188 [K14311]
* NUP155 (116456728): nuclear pore complex protein Nup155 [K14312]
* 116462590: nuclear pore complex protein Nup53 [K14313]
* NUP35 (116810573): nuclear pore complex protein Nup53 [K14313]
* NUP210 (116466761): nuclear pore complex protein Nup210 [K14314]
* NUP210L (116469371): nuclear pore complex protein Nup210 [K14314]
* NDC1 (116457477): nucleoporin NDC1 [K14315]
* POM121L2 (116459846): nuclear pore complex protein Nup121 [K14316]
* POM121 (116811784): nuclear pore complex protein Nup121 [K14316]
* NUP214 (116475778): nuclear pore complex protein Nup214 [K14317]
* NUP88 (116458605): nuclear pore complex protein Nup88 [K14318]
* SQSTM1 (116471948): sequestosome-1 isoform X1 [K14381]
* ACTR1B (116482984): beta-centractin isoform X1 [K16575]
* ACTR1A (116484283): alpha-centractin isoform X1 [K16575]
* ACTR10 (116484777): actin-related protein 10 [K16576]
* ANG (116484582): angiogenin [K16631; EC 3.1.27.-]
* ANXA7 (116459360): annexin A7 isoform X1 [K17095]
* 116463921: annexin A11 [K17095]
* 116463927: annexin A11 [K17095]
* RB1CC1 (116813298): RB1-inducible coiled-coil protein 1 isoform X1 [K17589]
* ATG14 (116484834): beclin 1-associated autophagy-related key regulator [K17889]
* ATG2A (116468972): autophagy-related protein 2 homolog A isoform X1 [K17906]
* ATG2B (116484631): autophagy-related protein 2 homolog B isoform X1 [K17906]
* 116475268: LOW QUALITY PROTEIN: WD repeat domain phosphoinositide-interacting protein 2 [K17908]
* WIPI1 (116483631): WD repeat domain phosphoinositide-interacting protein 1 [K17908]
* WIPI2 (116810832): WD repeat domain phosphoinositide-interacting protein 2 isoform X1 [K17908]
* 116811370: WD repeat domain phosphoinositide-interacting protein 2-like [K17908]
* AMBRA1 (116476298): activating molecule in BECN1-regulated autophagy protein 1 isoform X1 [K17985]
* GLE1 (116475724): nucleoporin GLE1 [K18723]
* SPG11 (116482192): spatacsin isoform X1 [K19026]
* ATG101 (116461657): autophagy-related protein 101 [K19730]
* SIGMAR1 (116475036): sigma non-opioid intracellular receptor 1 isoform X1 [K20719]
* 116463675: calcium uniporter protein, mitochondrial [K20858]
* 116463690: calcium uniporter protein, mitochondrial [K20858]
* NRBF2 (116458510): nuclear receptor-binding factor 2 isoform X1 [K21246]
* ULK1 (116477673): serine/threonine-protein kinase ULK1 isoform X1 [K21357; EC 2.7.11.1]
* CHCHD10 (116459160): coiled-coil-helix-coiled-coil-helix domain-containing protein 10 [K22759]
* FIG4 (116470835): polyphosphoinositide phosphatase [K22913; EC 3.1.3.-]
* TARDBP (116812912): TAR DNA-binding protein 43 [K23600]
* C9orf72 (116475122): guanine nucleotide exchange factor C9orf72 homolog [K23609]
* WDR41 (116471084): WD repeat-containing protein 41 isoform X1 [K23610]
* SMCR8 (116484034): guanine nucleotide exchange protein SMCR8 [K23611]
* ATXN2L (116470183): ataxin-2-like protein isoform X1 [K23625]
* ATXN2 (116477917): ataxin-2 isoform X1 [K23625]

Name of this pathway: Amyotrophic lateral sclerosis - Hylobates moloch (silvery gibbon)
KEGG pathway hmh05014
Class: Human Diseases > Neurodegenerative disease
